One subsystem of AGORA2 Dysgonomonas mossii DSM 22836, a genome-scale metabolic model of Dysgonomonas mossii DSM 22836, version 2.01: 20 reactions and 19 genes.

- ATP + 2-deoxy-D-ribose => 2-deoxy-D-ribose 5-phosphate(2-) + ADP + H+ in the cytosol. Deoxyribokinase (EC 2.7.1.15), encoded by HMPREF9456_RS07030 or HMPREF9456_RS04785 or rbsK [HMPREF9456_RS12485]. Rhea 30874; KEGG R02750; MetaNetX MNXR97781.
- 2-deoxy-D-ribose 5-phosphate(2-) <=> Acetaldehyde + Glyceraldehyde 3-phosphate in the cytosol. 2-Deoxy-D-ribose-5-phosphate acetaldehyde-lyase (EC 4.1.2.4), encoded by deoC [HMPREF9456_RS01165]. MetaNetX MNXR50871.
- 2-Dehydro-3-deoxy-D-gluconate 6-phosphate <=> Glyceraldehyde 3-phosphate + Pyruvate in the cytosol. 2-dehydro-3-deoxy-D-gluconate-6-phosphate (EC 4.1.2.14), encoded by HMPREF9456_RS12620 and HMPREF9456_RS12620. MetaNetX MNXR55318.
- Glyceraldehyde 3-phosphate + Sedoheptulose 7-phosphate <=> D-Erythrose 4-phosphate + D-Fructose 6-phosphate in the cytosol. Transaldolase (EC 2.2.1.2), encoded by fsa [HMPREF9456_RS00915]. KEGG R01827; MetaNetX MNXR104715.
- Sedoheptulose 1,7-bisphosphate <=> Dihydroxyacetone phosphate + D-Erythrose 4-phosphate in the cytosol. Sedoheptulose 1,7-bisphosphate D-glyceraldehyde-3-phosphate-lyase (EC 4.1.2.13), encoded by HMPREF9456_RS08195 or HMPREF9456_RS15250. MetaNetX MNXR2186.
- D-Erythrose 4-phosphate + D-xylulose 5-phosphate(2-) <=> D-Fructose 6-phosphate + Glyceraldehyde 3-phosphate in the cytosol. Transketolase (EC 2.2.1.1), encoded by HMPREF9456_RS06820 or HMPREF9456_RS11150. KEGG R01830; MetaNetX MNXR104869.
- alpha-D-Ribose 5-phosphate + D-xylulose 5-phosphate(2-) <=> Glyceraldehyde 3-phosphate + Sedoheptulose 7-phosphate in the cytosol. Transketolase (EC 2.2.1.1), encoded by HMPREF9456_RS11150 or HMPREF9456_RS06820. MetaNetX MNXR104868.
- ATP + Sedoheptulose 7-phosphate => ADP + H+ + Sedoheptulose 1,7-bisphosphate in the cytosol. ATPSedoheptulose 7-phosphate 1-phosphotransferase (EC 2.7.1.11), encoded by pfkA [HMPREF9456_RS15280]. MetaNetX MNXR4174.
- beta-D-glucose 6-phosphate + NADP+ <=> 6-phospho-D-glucono-1,5-lactone + H+ + NADPH in the cytosol. beta-D-Glucose-6-phosphateNADP+ 1-oxoreductase (EC 1.1.1.49), encoded by zwf [HMPREF9456_RS09470]. MetaNetX MNXR2456.
- 6-phospho-D-glucono-1,5-lactone + H2O => 6-Phospho-D-gluconate + H+ in the cytosol. 6-Phosphogluconolactonase (EC 3.1.1.31), encoded by pgl [HMPREF9456_RS09465]. Rhea 12559; KEGG R02035; MetaNetX MNXR102539.
- 6-Phospho-D-gluconate + NADP+ => CO2 + NADPH + D-ribulose 5-phosphate(2-) in the cytosol. Phosphogluconate Dehydrogenase (EC 1.1.1.351, 1.1.1.44), encoded by gnd [HMPREF9456_RS09475]. Rhea 10119; KEGG R01528; MetaNetX MNXR100389.
- D-ribulose 5-phosphate(2-) <=> D-xylulose 5-phosphate(2-) in the cytosol. Ribulose 5-Phosphate 3-Epimerase (EC 5.1.3.1), encoded by rpe [HMPREF9456_RS13760]. KEGG R01529; MetaNetX MNXR104083.
- alpha-D-Ribose 5-phosphate <=> D-ribulose 5-phosphate(2-) in the cytosol. Ribose-5-Phosphate Isomerase (EC 5.3.1.6), encoded by rpiB [HMPREF9456_RS06815]. MetaNetX MNXR104084.
- 6-Phospho-D-gluconate + NAD+ => CO2 + NADH + D-ribulose 5-phosphate(2-) in the cytosol. phosphogluconate dehydrogenase, NAD-dependent, encoded by gnd [HMPREF9456_RS09475]. MetaNetX MNXR22552.
- D-Glucose 6-phosphate + NADP+ => 6-phospho-D-glucono-1,5-lactone + H+ + NADPH in the cytosol. glucose 6-phosphate dehydrogenase, encoded by zwf [HMPREF9456_RS09470].
- ATP + D-ribose => ADP + H+ + alpha-D-Ribose 5-phosphate in the cytosol. Ribokinase (EC 2.7.1.15), encoded by HMPREF9456_RS07030 or HMPREF9456_RS04785 or rbsK [HMPREF9456_RS12485]. MetaNetX MNXR103431.
- ATP + alpha-D-Ribose 5-phosphate <=> AMP + H+ + 5-Phospho-alpha-D-ribose 1-diphosphate in the cytosol. Phosphoribosylpyrophosphate Synthetase (EC 2.7.6.1), encoded by HMPREF9456_RS00220. MetaNetX MNXR103215.
- ATP + D-ribulose => ADP + H+ + D-ribulose 5-phosphate(2-) in the cytosol. D-Ribulokinase (EC 2.7.1.47), encoded by HMPREF9456_RS11090.
- ATP + L-Ribulose => ADP + H+ + L-Ribulose 5-phosphate in the cytosol. L-ribulokinase (L-ribulose) (EC 2.7.1.16), encoded by HMPREF9456_RS11090. MetaNetX MNXR5448.
- ATP + D-xylulose => ADP + H+ + D-xylulose 5-phosphate(2-) in the cytosol. Xylulokinase (EC 2.7.1.17), encoded by HMPREF9456_RS05520. KEGG R01639; MetaNetX MNXR105255.

Genes: HMPREF9456_RS07030, HMPREF9456_RS04785, rbsK, deoC, HMPREF9456_RS12620, HMPREF9456_RS08195, HMPREF9456_RS15250, zwf, gnd, pfkA, pgl, HMPREF9456_RS00220, HMPREF9456_RS11090, rpe, rpiB, fsa, HMPREF9456_RS11150, HMPREF9456_RS06820, HMPREF9456_RS05520

Subsystem: Pentose phosphate pathway